A KEGG organism pathway
Organism: Nitrosomonas sp. AL212 (Prokaryotes > Bacteria > Betaproteobacteria > Nitrosomonas)
Genes are placed on KEGG's reference pathway by orthology. The organism may not use every step.

## Reaction sequence 1 (genes listed for only part of it)
1) Acetyl-CoA => Pyruvate. Reaction R01196 or R10866. No gene is listed for this step.
2) Pyruvate => Phosphoenolpyruvate. ATP + Pyruvate + H2O <=> AMP + Phosphoenolpyruvate + Orthophosphate (R00199, EC 2.7.9.2). Catalysed by pyruvate, water dikinase: NAL212_2940.
3) Phosphoenolpyruvate => Oxaloacetate. Orthophosphate + Oxaloacetate <=> H2O + Phosphoenolpyruvate + CO2 (R00345, EC 4.1.1.31). Catalysed by phosphoenolpyruvate carboxylase: NAL212_0449.
Alternative to steps 2-3: Pyruvate => Oxaloacetate. ATP + Pyruvate + HCO3- <=> ADP + Orthophosphate + Oxaloacetate (R00344, EC 6.4.1.1). Catalysed by pyruvate carboxylase subunit A: NAL212_1106; pyruvate carboxylase subunit B: NAL212_1105.
4) Oxaloacetate => (S)-Malate. (S)-Malate + NAD+ <=> Oxaloacetate + NADH + H+ (R00342, EC 1.1.1.37). Catalysed by malate dehydrogenase: NAL212_2821.
5) (S)-Malate <=> Fumarate. (S)-Malate <=> Fumarate + H2O (R01082, EC 4.2.1.2). Catalysed by fumarate hydratase, class II: NAL212_2499.
6) Fumarate <=> Succinate. Quinone + Succinate <=> Hydroquinone + Fumarate (R02164, EC 1.3.5.1). Catalysed by succinate dehydrogenase flavoprotein subunit: NAL212_2000; succinate dehydrogenase iron-sulfur subunit: NAL212_1785; succinate dehydrogenase cytochrome b subunit: NAL212_2002; succinate dehydrogenase membrane anchor subunit: NAL212_2001.
7) Succinate => Succinyl-CoA. ATP + Succinate + CoA <=> ADP + Orthophosphate + Succinyl-CoA (R00405, EC 6.2.1.5). Catalysed by succinyl-CoA synthetase alpha subunit: NAL212_1322; succinyl-CoA synthetase beta subunit: NAL212_1323.
8) Succinyl-CoA => 2-Oxoglutarate. Reaction R01197. No gene is listed for this step.
9) 2-Oxoglutarate => Isocitrate. Isocitrate + NADP+ <=> 2-Oxoglutarate + CO2 + NADPH + H+ (R00267, EC 1.1.1.42). Catalysed by isocitrate dehydrogenase: NAL212_0655.
10) Isocitrate => cis-Aconitate. Isocitrate <=> cis-Aconitate + H2O (R01900, EC 4.2.1.3). Catalysed by aconitate hydratase A / 2-methylisocitrate dehydratase: NAL212_2041.
11) cis-Aconitate => Citrate. Citrate <=> cis-Aconitate + H2O (R01325, EC 4.2.1.3). Catalysed by aconitate hydratase A / 2-methylisocitrate dehydratase: NAL212_2041.
12) Citrate => (3S)-Citryl-CoA. Reaction R01322. No gene is listed for this step.
13) (3S)-Citryl-CoA => Oxaloacetate + Acetyl-CoA. Reaction R00354. No gene is listed for this step.

## Further reactions
Acetyl-CoA => Malonyl-CoA. ATP + Acetyl-CoA + HCO3- <=> ADP + Orthophosphate + Malonyl-CoA (R00742, EC 6.4.1.2). Catalysed by acetyl-CoA carboxylase, biotin carboxylase subunit: NAL212_0383; acetyl-CoA carboxylase carboxyl transferase subunit alpha: NAL212_0786; acetyl-CoA carboxylase carboxyl transferase subunit beta: NAL212_0980; acetyl-CoA carboxylase biotin carboxyl carrier protein: NAL212_0382.
L-Malyl-CoA <=> Acetyl-CoA + Glyoxylate (R00473, EC 4.1.3.24). Catalysed by malyl-CoA/(S)-citramalyl-CoA lyase: NAL212_0420.
Propanoyl-CoA => L-erythro-3-Methylmalyl-CoA. Propanoyl-CoA + Glyoxylate <=> L-erythro-3-Methylmalyl-CoA (R00934, EC 4.1.3.24). Catalysed by malyl-CoA/(S)-citramalyl-CoA lyase: NAL212_0420.
(3S)-Citramalyl-CoA <=> Acetyl-CoA + Pyruvate (R00237, EC 4.1.3.25). Catalysed by malyl-CoA/(S)-citramalyl-CoA lyase: NAL212_0420.
Acetoacetyl-CoA => Acetyl-CoA. 2 Acetyl-CoA <=> CoA + Acetoacetyl-CoA (R00238, EC 2.3.1.9). Catalysed by acetyl-CoA C-acetyltransferase: NAL212_0503.
10-Formyltetrahydrofolate => 5,10-Methenyltetrahydrofolate. 5,10-Methenyltetrahydrofolate + H2O <=> 10-Formyltetrahydrofolate + H+ (R01655, EC 3.5.4.9). Catalysed by methylenetetrahydrofolate dehydrogenase (NADP+) / methenyltetrahydrofolate cyclohydrolase: NAL212_1579.
5,10-Methenyltetrahydrofolate => 5,10-Methylenetetrahydrofolate. 5,10-Methylenetetrahydrofolate + NADP+ <=> 5,10-Methenyltetrahydrofolate + NADPH (R01220, EC 1.5.1.5). Catalysed by methylenetetrahydrofolate dehydrogenase (NADP+) / methenyltetrahydrofolate cyclohydrolase: NAL212_1579.
5,10-Methylenetetrahydrofolate => 5-Methyltetrahydrofolate. 5-Methyltetrahydrofolate + NAD+ <=> 5,10-Methylenetetrahydrofolate + NADH + H+ (R07168, EC 1.5.1.54). Catalysed by methylenetetrahydrofolate reductase (NADH): NAL212_1577.
Acetate => Acetyl-CoA. ATP + Acetate + CoA <=> AMP + Diphosphate + Acetyl-CoA (R00235, EC 6.2.1.1). Catalysed by acetyl-CoA synthetase: NAL212_0882.

The pathway described above: Carbon fixation pathways in prokaryotes - Nitrosomonas sp. AL212
KEGG pathway nit00720
Class: Metabolism > Energy metabolism
